Pathway: Sulfur relay system - Alteromonas sp. Mac2
KEGG pathway alz04122
Organism: Alteromonas sp. Mac2 (Prokaryotes > Bacteria > other Gammaproteobacteria > Alteromonas)
The steps and any description are KEGG's general ones. This genome's genes are matched to them by orthology.
Class: Genetic Information Processing > Folding, sorting and degradation

Ubiquitin and ubiquitin-like proteins (Ubls) are signalling messengers that control many cellular functions, such as cell proliferation, apoptosis, and DNA repair. It is suggested that Ub-protein modification evolved from prokaryotic sulfurtransfer systems. Molybdenum cofactor (Moco) and thiamin are sulfur-containing cofactors whose biosynthesis includes a key sulfur transfer step that uses unique sulfur carrier proteins, MoaD and ThiS. Ubiquitin, MoaD, and ThiS are all structurally related proteins whose C-termini are activated through adenylation by homologous E1-like enzymes. s2T biosynthesis may share similar chemistry with Moco and thiamin synthesis. In Saccharomyces cerevisiae, Urm1 and Uba4 function as part of a ubl protein conjugation system, though they have sequence homology to bacterial sulfur-transfer enzymes and the ability to function in sulfur transfer.

Interactions and regulation (reference wiring, genes placed by orthology)
* AV940_00415 [iscS]/AV940_13305 [iscS] activates AV940_05415 [TST].
* AV940_00415 [iscS]/AV940_13305 [iscS] activates AV940_19450 [tusA].
* AV940_19450 [tusA] activates AV940_05535 [tusD].
* AV940_05535 [tusD] activates AV940_05540 [tusC] and AV940_05550 [tusE].
* AV940_05550 [tusE] activates mnmA by binding.
* AV940_02700 [moaD] binds AV940_02685 [moeB].
* AV940_02700 [moaD] activates AV940_02705 [MOCS2B].
* AV940_00415 [iscS]/AV940_13305 [iscS] activates AV940_02685 [moeB].
* AV940_00705 [thiS] activates AV940_00710 [thiF].

Genes
* AV940_00415: cysteine desulfurase DndA [K04487; EC 2.8.1.7]
* AV940_13305: cysteine desulfurase IscS [K04487; EC 2.8.1.7]
* AV940_05415: sulfurtransferase [K01011; EC 2.8.1.1, 2.8.1.2]
* AV940_19450: sulfurtransferase TusA [K04085; EC 2.8.1.-]
* AV940_05540: sulfur reduction protein DsrE [K07236]
* AV940_05535: sulfur relay protein TusD [K07235; EC 2.8.1.-]
* AV940_05550: sulfur relay protein TusE [K11179; EC 2.8.1.-]
* mnmA (AV940_06565): tRNA 2-thiouridine(34) synthase MnmA [K00566; EC 2.8.1.13]
* AV940_02705: hypothetical protein [K03635; EC 2.8.1.12]
* moaA (AV940_08255): cyclic pyranopterin phosphate synthase MoaA [K03639; EC 4.1.99.22]
* AV940_02700: molybdopterin synthase sulfur carrier subunit [K03636]
* AV940_02685: molybdopterin-synthase adenylyltransferase [K21029; EC 2.7.7.80]
* moaC (AV940_02695): cyclic pyranopterin monophosphate synthase accessory protein [K03637; EC 4.6.1.17]
* AV940_02690: molybdenum cofactor biosynthesis protein [K03638; EC 2.7.7.75]
* AV940_00705: hypothetical protein [K03154]
* AV940_00710: thiamine biosynthesis protein ThiF [K03148; EC 2.7.7.73]
